DTDP-L-rhamnose biosynthesis in Cellulomonas persica

Class: Carbohydrate biosynthesis. Proteins placed by automatic annotation (unreviewed entries).

Other members. Genes: rfbD (CPE01_31940, A0A510V0X7)
